Organism: Rattus norvegicus (translated from human by orthology)

Regulation collected from pathway and interaction resources:
Signalling regulators without a cited paper, each activates [this gene product]: Mapk1, Mapk3, Plcg1, Plcg2 [Wang]
Trim28 (Transcription intermediary factor 1-beta) regulates transcription of [this gene product] [PAZAR; PMID 17542650]

Target: Pla2g5
Identifier: A0A8I6A4T3